Other glycan degradation - Escherichia albertii
KEGG pathway eal00511
Organism: Escherichia albertii (Prokaryotes > Bacteria > Enterobacteria > Escherichia)
Genes are placed on KEGG's reference pathway by orthology. The organism may not use every step.
Only part of this genome's gene assignments is listed here.
Class: Metabolism > Glycan biosynthesis and metabolism

## Genes
  lacZ (EAKF1_ch1077): beta-D-galactosidase [K01190; EC 3.2.1.23]
  ebgA (EAKF1_ch2853c): cryptic beta-D-galactosidase subunit alpha [K12111; EC 3.2.1.23]
  ebgC (EAKF1_ch2852c): evolved beta-galactosidase subunit beta [K12112]
